MapMan bin: Protein homeostasis > autophagy > nucleation complexes > complex-I component ATG14
Species: Saccharum spontaneum
Database: MapMan bin assignment (PLAZA 5.0)
Identifier: 19.3.2.5
Parent bin: Protein homeostasis > autophagy > nucleation complexes

Genes assigned to this bin (2):
- Sspon.02G0033780-2C
- Sspon.02G0033780-1B
